Organism: Coniochaeta ligniaria NRRL 30616. Proteins placed by automatic annotation (unreviewed entries).

Member: 3-hydroxyisobutyrate dehydrogenase (EC 1.1.1.31). Genes: CONLIGDRAFT_572467 (A0A1J7IYL3)
  3-hydroxy-2-methylpropanoate + NAD(+) = 2-methyl-3-oxopropanoate + NADH + H(+) [RHEA:17681]

Pathway: L-valine degradation (amino-acid degradation) in Coniochaeta ligniaria NRRL 30616.
